Phytohormone action > signalling peptides > NCRP (non-cysteine-rich-peptide) category > PNP-peptide activity > PNP peptide receptor (PNP-R)
Ananas comosus, MapMan bin assignment (PLAZA 5.0)

Identifier: 11.10.1.12.2
Parent bin: Phytohormone action > signalling peptides > NCRP (non-cysteine-rich-peptide) category > PNP-peptide activity

Genes assigned to this bin (1):
- LOC109703536 (MDIS1-interacting receptor like kinase 2)
